Cornified envelope formation - Oenanthe melanoleuca (Eastern black-eared wheatear)
KEGG pathway oma04382
Organism: Oenanthe melanoleuca (Eastern black-eared wheatear) (Eukaryotes > Animals > Birds > Passeriformes)
Genes are placed on KEGG's reference pathway by orthology. The organism may not use every step.
Class: Organismal Systems > Development and regeneration

## Interactions and regulation (reference wiring, genes placed by orthology)
* Ultra-long-chain omega-hydroxy fatty acid binds the complex of 130265789 [KRT2] group (130265789 [KRT2], 130265790 [KRT2], 130265792 [KRT2], 130265899 [KRT2], 130265900 [KRT2], 130265901 [KRT2], 130265902 [KRT2], 130265903 [KRT2], 130265904 [KRT2], 130265906 [KRT2], 130265907 [KRT2], 130265909 [KRT2]) + 130249839 [DSG2]/130250062 [DSG4].

## Genes
* SPTLC3 (130251084): serine palmitoyltransferase 3 [K00654; EC 2.3.1.50]
* SPTLC2 (130254367): serine palmitoyltransferase 2 [K00654; EC 2.3.1.50]
* SPTLC1 (130265541): serine palmitoyltransferase 1 [K00654; EC 2.3.1.50]
* UGCG (130265201): ceramide glucosyltransferase [K00720; EC 2.4.1.80]
* 130263144: lysosomal acid glucosylceramidase-like [K01201; EC 3.2.1.45]
* 130263170: lysosomal acid glucosylceramidase-like [K01201; EC 3.2.1.45]
* 130263218: lysosomal acid glucosylceramidase-like [K01201; EC 3.2.1.45]
* FURIN (130257169): furin [K01349; EC 3.4.21.75]
* CAPN11 (130251197): calpain-11 isoform X1 [K01367; EC 3.4.22.52]
* CAPN1 (130262735): calpain-1 catalytic subunit isoform X1 [K01367; EC 3.4.22.52]
* BLMH (130261005): bleomycin hydrolase [K01372; EC 3.4.22.40]
* 130261549: protein-arginine deiminase type-2-like [K01481; EC 3.5.3.15]
* 130261611: protein-arginine deiminase type-3-like [K01481; EC 3.5.3.15]
* 130261612: protein-arginine deiminase type-1-like [K01481; EC 3.5.3.15]
* HAL (130267076): histidine ammonia-lyase [K01745; EC 4.3.1.3]
* PPP2R2C (130252707): protein phosphatase 2, regulatory subunit B, gamma isoform X1 [K04354]
* PPP2R2D (130254596): serine/threonine-protein phosphatase 2A 55 kDa regulatory subunit B delta isoform isoform X1 [K04354]
* PPP2R2B (130258819): serine/threonine-protein phosphatase 2A 55 kDa regulatory subunit B beta isoform isoform X1 [K04354]
* PPP2R2A (130262004): serine/threonine-protein phosphatase 2A 55 kDa regulatory subunit B alpha isoform isoform X1 [K04354]
* PPP2CB (130252394): serine/threonine-protein phosphatase 2A catalytic subunit beta isoform [K04382; EC 3.1.3.16]
* PPP2CA (130258941): serine/threonine-protein phosphatase 2A catalytic subunit alpha isoform [K04382; EC 3.1.3.16]
* KDSR (130249139): 3-ketodihydrosphingosine reductase [K04708; EC 1.1.1.102]
* 130261519: protein-glutamine gamma-glutamyltransferase E-like [K05620; EC 2.3.2.13]
* 130248785: protein-glutamine gamma-glutamyltransferase 5-like [K05622; EC 2.3.2.13]
* ABCA12 (130255730): ATP-binding cassette, subfamily A (ABC1), member 12 [K05646]
* TJP1 (130257232): tight junction protein ZO-1 isoform X1 [K05701]
* CLDN12 (130249706): claudin [K06087]
* CLDN20 (130250981): claudin [K06087]
* CLDN34 (130252628): claudin [K06087]
* CLDN23 (130252764): claudin [K06087]
* CLDN22 (130252903): claudin [K06087]
* CLDN2 (130253106): claudin [K06087]
* CLDN10 (130256496): claudin [K06087]
* CLDN1 (130256683): claudin [K06087]
* 130256799: claudin [K06087]
* CLDN16 (130256826): claudin [K06087]
* CLDN11 (130256948): claudin [K06087]
* CLDN18 (130256988): claudin [K06087]
* CLDN5 (130259584): claudin [K06087]
* 130260442: claudin [K06087]
* 130260821: claudin [K06087]
* 130260822: claudin [K06087]
* 130260823: claudin [K06087]
* 130261693: claudin [K06087]
* CLDN19 (130261694): claudin [K06087]
* CLDN25 (130262513): claudin [K06087]
* CLDN14 (130264425): claudin [K06087]
* OCLN (130264301): LOW QUALITY PROTEIN: occludin [K06088]
* COL4A5 (130253225): collagen type IV alpha [K06237]
* COL4A6 (130253228): collagen type IV alpha [K06237]
* COL4A3 (130256774): collagen type IV alpha [K06237]
* COL4A2 (130256982): collagen type IV alpha [K06237]
* COL4A1 (130256993): collagen type IV alpha [K06237]
* COL4A4 (130257035): collagen type IV alpha [K06237]
* LAMA3 (130249394): laminin, alpha 3/5 [K06240]
* LAMA5 (130261532): laminin, alpha 3/5 [K06240]
* LAMB3 (130263586): laminin, beta 3 [K06244]
* LAMC2 (130255996): laminin, gamma 2 [K06246]
* ITGA6 (130255667): integrin alpha-6 isoform X1 [K06485]
* ITGB4 (130260628): integrin beta-4 isoform X1 [K06525]
* 130249839: desmoglein 2 [K07597]
* 130250062: desmoglein 4 [K07599]
* COL17A1 (130254633): collagen type XVII alpha [K07603]
* 130263971: keratin, type I cytoskeletal 10-like [K07604]
* 130263973: keratin, type I cytoskeletal 15-like isoform X1 [K07604]
* 130263979: LOW QUALITY PROTEIN: keratin, type I cytoskeletal 23-like [K07604]
* 130263980: keratin, type I cytoskeletal 19-like [K07604]
* 130263981: keratin, type I cytoskeletal 14 isoform X1 [K07604]
* 130263983: keratin, type I cytoskeletal 15-like [K07604]
* 130263984: keratin, type I cytoskeletal 13-like [K07604]
* 130263988: keratin, type I cytoskeletal 16-like [K07604]
* 130263989: keratin, type I cytoskeletal 14-like [K07604]
* KRT20 (130263990): keratin, type I cytoskeletal 20 [K07604]
* 130263993: keratin, type I cytoskeletal 19-like [K07604]
* 130263995: LOW QUALITY PROTEIN: keratin, type I cytoskeletal 19-like [K07604]
* 130263998: keratin, type I cytoskeletal 12-like isoform X1 [K07604]
* KRT18 (130265910): keratin, type I cytoskeletal 18 [K07604]
* 130265789: keratin, type II cytoskeletal 5-like [K07605]
* 130265790: keratin, type II cytoskeletal cochleal [K07605]
* 130265792: keratin, type II cytoskeletal 80-like [K07605]
* 130265899: LOW QUALITY PROTEIN: keratin, type II cytoskeletal 5-like [K07605]
* 130265900: keratin, type II cytoskeletal 6C-like [K07605]
* 130265901: LOW QUALITY PROTEIN: keratin, type II cytoskeletal 4-like [K07605]
* 130265902: LOW QUALITY PROTEIN: keratin, type II cytoskeletal 4-like [K07605]
* 130265903: keratin, type II cytoskeletal 75-like [K07605]
* 130265904: keratin, type II cytoskeletal 3-like [K07605]
* 130265906: keratin, type II cytoskeletal 6C-like [K07605]
* 130265907: keratin, type II cytoskeletal 4-like isoform X1 [K07605]
* 130265909: keratin, type II cytoskeletal 8-like isoform X1 [K07605]
* ST14 (130262447): suppressor of tumorigenicity 14 protein isoform X1 [K08670; EC 3.4.21.109]
* PCSK6 (130257235): proprotein convertase subtilisin/kexin type 6 [K08672; EC 3.4.21.-]
* EPHX2 (130266540): bifunctional epoxide hydrolase 2 [K08726; EC 3.3.2.10, 3.1.3.76]
* SLC27A4 (130260007): solute carrier family 27 (fatty acid transporter), member 1/4 [K08745; EC 6.2.1.-]
* JUP (130263964): junction plakoglobin [K10056]
* ELOVL1 (130255938): elongation of very long chain fatty acids protein 1 isoform X1 [K10247; EC 2.3.1.199]
* 130248332: elongation of very long chain fatty acids protein 4-like [K10249; EC 2.3.1.199]
* ELOVL4 (130251372): elongation of very long chain fatty acids protein 4 [K10249; EC 2.3.1.199]
* DSP (130249708): desmoplakin isoform X1 [K10381]
* 130251804: dystonin-like isoform X1 [K10382]
* EVPL (130260435): LOW QUALITY PROTEIN: envoplakin [K10383]
* PPL (130259460): periplakin [K10386]
* PKP1 (130263783): plakophilin-1 [K10387]
* PLEC (130250278): plectin isoform X1 [K10388]
* PPP2R3B (130251722): serine/threonine-protein phosphatase 2A regulatory subunit B'' subunit beta isoform X1 [K11583]
* PPP2R3C (130253974): serine/threonine-protein phosphatase 2A regulatory subunit B'' subunit gamma isoform X1 [K11583]
* 130256990: serine/threonine-protein phosphatase 2A regulatory subunit B'' subunit alpha-like isoform X1 [K11583]
* PPP2R5D (130251816): serine/threonine-protein phosphatase 2A 56 kDa regulatory subunit delta isoform isoform X1 [K11584]
* PPP2R5A (130251924): serine/threonine-protein phosphatase 2A 56 kDa regulatory subunit alpha isoform [K11584]
* PPP2R5E (130253500): serine/threonine-protein phosphatase 2A 56 kDa regulatory subunit epsilon isoform isoform X1 [K11584]
* PPP2R5C (130254445): serine/threonine-protein phosphatase 2A 56 kDa regulatory subunit gamma isoform isoform X1 [K11584]
* PKP2 (130248677): plakophilin 2 [K12642]
* ABHD5 (130249098): 1-acylglycerol-3-phosphate O-acyltransferase ABHD5 isoform X1 [K13699; EC 2.3.1.51]
* COL7A1 (130258472): collagen type VII alpha [K16628]
* PNPLA1 (130263836): omega-hydroxyceramide transacylase [K16813; EC 2.3.1.296]
* GBA2 (130264813): non-lysosomal glucosylceramidase [K17108; EC 3.2.1.45]
* S100A10 (130263464): protein S100-A10 [K17274]
* 130262736: cytochrome P450 4F3-like isoform X1 [K17731; EC 1.14.14.177]
* 130260841: hydroperoxide isomerase ALOXE3-like [K18684; EC 4.2.1.152, 5.4.4.7]
* S100A1 (130263473): protein S100-A1 [K23758]
* S100A11 (130262681): protein S100-A11/13 [K23765]
* S100A13 (130263471): protein S100-A11/13 [K23765]
* S100A16 (130263470): protein S100-A16 [K23768]
* CERS3 (130257364): ceramide synthase 3 [K24622; EC 2.3.1.297, 2.3.1.298]
* KAZN (130261796): kazrin [K28344]
* PKP3 (130253674): plakophilin 3 [K28841]
